Pathway: Glutathione metabolism - Pseudoxanthomonas sp. SE1
KEGG pathway psse00480
Organism: Pseudoxanthomonas sp. SE1 (Prokaryotes > Bacteria > other Gammaproteobacteria > Pseudoxanthomonas)
The steps and any description are KEGG's general ones. This genome's genes are matched to them by orthology.
Only part of this genome's gene assignments is listed here.
Class: Metabolism > Metabolism of other amino acids

## Glutathione biosynthesis, glutamate => glutathione (module M00118, complete in this genome)
1) L-Glutamate => gamma-L-Glutamyl-L-cysteine. ATP + L-Glutamate + L-Cysteine <=> ADP + Orthophosphate + gamma-L-Glutamyl-L-cysteine (R00894, EC 6.3.2.2). Catalysed by glutamate---cysteine ligase: OY559_01315; glutamate---cysteine ligase / carboxylate-amine ligase: OY559_13800.
2) gamma-L-Glutamyl-L-cysteine => Glutathione. ATP + gamma-L-Glutamyl-L-cysteine + Glycine <=> ADP + Orthophosphate + Glutathione (R00497, EC 6.3.2.3). Catalysed by glutathione synthase: gshB (OY559_15445).

## Further reactions
- 5-Oxoproline => L-Glutamate. ATP + 5-Oxoproline + 2 H2O <=> ADP + Orthophosphate + L-Glutamate (R00251, EC 3.5.2.9). Catalysed by 5-oxoprolinase (ATP-hydrolysing) subunit A: OY559_12830.
- NADPH + Glutathione disulfide => NADP+ + Glutathione. 2 Glutathione + NADP+ <=> Glutathione disulfide + NADPH + H+ (R00115, EC 1.8.1.7). Catalysed by glutathione reductase (NADPH): gorA (OY559_13815), gor (OY559_18465).
- Glutathione => Glutathione disulfide. Hydrogen peroxide + 2 Glutathione <=> Glutathione disulfide + 2 H2O (R00274, EC 1.11.1.9). Catalysed by glutathione peroxidase: OY559_08960, OY559_11855.
- Glutathione => Cys-Gly + L-Glutamate. Glutathione + H2O <=> Cys-Gly + L-Glutamate (R00494, EC 3.4.19.13). Catalysed by gamma-glutamyltranspeptidase / glutathione hydrolase: ggt (OY559_00750), ggt (OY559_05215), ggt (OY559_19425).
- Cys-Gly => Glycine + L-Cysteine. Cys-Gly + H2O <=> L-Cysteine + Glycine (R00899, EC 3.4.11.1). Catalysed by leucyl aminopeptidase: OY559_03645, OY559_17065.
- Glutathione + L-Amino acid => (5-L-Glutamyl)-L-amino acid + Cys-Gly. Glutathione + L-Amino acid <=> Cys-Gly + (5-L-Glutamyl)-L-amino acid (R01262, EC 2.3.2.2). Catalysed by gamma-glutamyltranspeptidase / glutathione hydrolase: ggt.
- RX + Glutathione => R-S-Glutathione. RX + Glutathione <=> Halide + R-S-Glutathione (R03522, EC 2.5.1.18). Catalysed by glutathione S-transferase: OY559_08740, OY559_08800, OY559_12135, OY559_12210, OY559_14575, OY559_15180, gstA (OY559_18480).
- R-S-Glutathione => R-S-Cysteinylglycine + L-Glutamate. R-S-Glutathione + H2O <=> R-S-Cysteinylglycine + L-Glutamate (R03916, EC 2.3.2.2). Catalysed by gamma-glutamyltranspeptidase / glutathione hydrolase: ggt.
- R-S-Cysteinylglycine => S-Substituted L-cysteine + Glycine. R-S-Cysteinylglycine + H2O <=> S-Substituted L-cysteine + Glycine (R04951, EC 3.4.11.1). Catalysed by leucyl aminopeptidase: OY559_03645, OY559_17065.
- Glutathione => Glutathione disulfide. 2 Glutathione + ROOH <=> Glutathione disulfide + H2O + ROH (R12578, EC 1.11.1.27). Catalysed by glutaredoxin/glutathione-dependent peroxiredoxin: OY559_11885.
- NADP+ => NADPH. Isocitrate + NADP+ <=> 2-Oxoglutarate + CO2 + NADPH + H+ (R00267, EC 1.1.1.42). Catalysed by isocitrate dehydrogenase: OY559_19600.
- NADP+ => NADPH. 6-Phospho-D-gluconate + NADP+ <=> D-Ribulose 5-phosphate + CO2 + NADPH + H+ (R01528, EC 1.1.1.44). Catalysed by 6-phosphogluconate dehydrogenase: gnd (OY559_16770).
- NADP+ => NADPH. beta-D-Glucose 6-phosphate + NADP+ <=> D-Glucono-1,5-lactone 6-phosphate + NADPH + H+ (R02736, EC 1.1.1.363, 1.1.1.49). Catalysed by glucose-6-phosphate 1-dehydrogenase: zwf (OY559_19385).
- Putrescine => Spermidine. S-Adenosylmethioninamine + Putrescine <=> 5'-Methylthioadenosine + Spermidine (R01920, EC 2.5.1.16). Catalysed by spermidine synthase: speE (OY559_01870).
- Cadaverine => Aminopropylcadaverine. S-Adenosylmethioninamine + Cadaverine <=> 5'-Methylthioadenosine + Aminopropylcadaverine (R08359, EC 2.5.1.16). Catalysed by spermidine synthase: speE.

## Modules complete in this genome
- Glutathione biosynthesis, glutamate => glutathione (M00118)
